G1 phase

Organism: Triticum urartu
Source: Plant Reactome R-TUR-9640760

Inferred computationally, by protein orthology, from the curated rice pathway; names of forms and residue numbers follow that pathway's proteins.

Part of: Mitosis

Steps (the source gives no order; links and order are inferred where one step's product is used by another):

1. Formation of partially active CDKA:CycD complex
Inputs: LOC125514974 + CycD
Outputs: CDKA:CycD
Takes place in: nucleoplasm
Where:
  CycD = any of TuG1812G0500002343.01, LOC125555968, Homologues of CycD4-1
  Homologues of CycD4-1 = any of LOC125556194, LOC125556193
  CDKA:CycD = complex of LOC125514974, CycD
Followed by: step 2, step 3

2. Formation of active Phospho-CDKA:CycD complex
Inputs: CDKA:CycD + ATP
Outputs: Phospho-CDKA:CycD + ADP
Takes place in: nucleoplasm
Enzyme or catalyst: CAK:CycH-1, cyclin-dependent protein serine/threonine kinase activity (EC 2.7.11.22)
Where:
  Phospho-CDKA:CycD = complex of CycD, phospho-TuG1812G0600000803.01 (LOC125514974)
  phospho-TuG1812G0600000803.01 (LOC125514974): with phosphorylated residue
  CAK:CycH-1 = complex of Ghost homologue of CAK, CYCH;1

3. Inactivation of CDKA:CycD complex by binding of CDK inhibitors
Inputs: KRP + CDKA:CycD
Outputs: CDKA:CycD:KRP
Takes place in: nucleoplasm
Where:
  KRP = any of LOC125514748, LOC125511376
  CDKA:CycD:KRP = complex of KRP, CDKA:CycD

Genes (8): CYCH;1, LOC125511376, LOC125514748, LOC125514974, LOC125555968, LOC125556193, LOC125556194, TuG1812G0500002343.01